Methylglyoxal degradation in Paralteromonas sediminis

Class: Secondary metabolite metabolism. Proteins placed by automatic annotation (unreviewed entries).

Sub-pathway: (R)-lactate from methylglyoxal
Step 1 of 2: lactoylglutathione lyase (EC 4.4.1.5). Genes: gloA (DRW07_03160, A0A3N5YQI9)
  (R)-S-lactoylglutathione = methylglyoxal + glutathione [RHEA:19069]
Step 2 of 2: hydroxyacylglutathione hydrolase (EC 3.1.2.6). Genes: gloB (DRW07_17690, A0A3N5XXE7)
  an S-(2-hydroxyacyl)glutathione + H2O = a 2-hydroxy carboxylate + glutathione + H(+) [RHEA:21864]
